Pathway: Cobalamin transport and metabolism - Methylobacterium radiotolerans
KEGG pathway mrd04980
Organism: Methylobacterium radiotolerans (Prokaryotes > Bacteria > Alphaproteobacteria > Methylobacterium)
Derived from the reference map by orthology, which does not show that the pathway is active here.
Class: Organismal Systems > Digestive system

Interactions and regulation (reference wiring, genes placed by orthology)
* Mrad2831_2959 [MMAB] activates Cob(II)alamin by binding.
* Cobamide coenzyme activates Mrad2831_1736 [MUT]/Mrad2831_3135 [MUT].
* Cobamide coenzyme binds Mrad2831_3480 [MMAA].
* Mrad2831_3480 [MMAA] binds Mrad2831_1736 [MUT]/Mrad2831_3135 [MUT].

Genes
* Mrad2831_2959: ATP--cobalamin adenosyltransferase [K00798; EC 2.5.1.17]
* Mrad2831_3480: LAO/AO transport system ATPase [K07588; EC 3.6.5.-]
* Mrad2831_1736: methylmalonyl-CoA mutase, large subunit [K01847; EC 5.4.99.2]
* Mrad2831_3135: Methylmalonyl-CoA mutase [K01847; EC 5.4.99.2]
* Mrad2831_2123: methionine synthase [K00548; EC 2.1.1.13]
